Peptidoglycan recycling in Bradyrhizobium macuxiense

Class: Cell wall biogenesis. Proteins placed by automatic annotation (unreviewed entries).

Member: anhydro-N-acetylmuramic acid kinase (EC 2.7.1.170). Genes: anmK (AS156_00435, A0A109JSF7), anmK (FBZ93_101223, A0A560MHT6)
  1,6-anhydro-N-acetyl-beta-muramate + ATP + H2O = N-acetyl-D-muramate 6-phosphate + ADP + H(+) [RHEA:24952]
